MapMan bin: Nucleotide metabolism > purines > salvage pathway > adenine phosphoribosyltransferase
Species: Zostera marina
Database: MapMan bin assignment (PLAZA 5.0)
Identifier: 6.1.3.1
Parent bin: Nucleotide metabolism > purines > salvage pathway

Genes assigned to this bin (4):
Zosma01g12560, Zosma03g23450, Zosma04g08040, Zosma05g17020
